UMP biosynthesis via de novo pathway in Yoonia vestfoldensis

Class: Pyrimidine metabolism. Proteins placed by automatic annotation (unreviewed entries).

Sub-pathway: (S)-dihydroorotate from bicarbonate
Step 1 of 3: carbamoyl-phosphate synthase (glutamine-hydrolyzing) (EC 6.3.5.5); glutaminase (EC 3.5.1.2). Genes: carA (LOKVESSMR4R_01048, A0A1Y0E9T8)
  hydrogencarbonate + L-glutamine + 2 ATP + H2O = carbamoyl phosphate + L-glutamate + 2 ADP + phosphate + 2 H(+) [RHEA:18633]
  L-glutamine + H2O = L-glutamate + NH4(+) [RHEA:15889]
Step 1 of 3: carbamoyl-phosphate synthase (glutamine-hydrolyzing) (EC 6.3.5.5); carbamoyl-phosphate synthase (ammonia) (EC 6.3.4.16). Genes: carB (LOKVESSMR4R_00464, A0A1Y0E8D8)
  hydrogencarbonate + L-glutamine + 2 ATP + H2O = carbamoyl phosphate + L-glutamate + 2 ADP + phosphate + 2 H(+) [RHEA:18633]
  hydrogencarbonate + NH4(+) + 2 ATP = carbamoyl phosphate + 2 ADP + phosphate + 2 H(+) [RHEA:18029]
Step 2 of 3: aspartate carbamoyltransferase (EC 2.1.3.2). Genes: pyrB (LOKVESSMR4R_02856, A0A1Y0EEX1)
  carbamoyl phosphate + L-aspartate = N-carbamoyl-L-aspartate + phosphate + H(+) [RHEA:20013]
Step 3 of 3: dihydroorotase (EC 3.5.2.3). Genes: pyrC (LOKVESSMR4R_01152, A0A1Y0EAQ9)
  (S)-dihydroorotate + H2O = N-carbamoyl-L-aspartate + H(+) [RHEA:24296]

Sub-pathway: orotate from (S)-dihydroorotate (quinone route)
Step 1 of 1: dihydroorotate dehydrogenase (quinone) (EC 1.3.5.2). Genes: pyrD (LOKVESSMR4R_00517, A0A1Y0E8C6)
  (S)-dihydroorotate + a quinone = orotate + a quinol [RHEA:30187]

Sub-pathway: UMP from orotate
Step 1 of 2: orotate phosphoribosyltransferase (EC 2.4.2.10). Genes: pyrE (LOKVESSMR4R_01151, A0A1Y0EAQ3)
  orotidine 5'-phosphate + diphosphate = orotate + 5-phospho-alpha-D-ribose 1-diphosphate [RHEA:10380]
Step 2 of 2: orotidine-5'-phosphate decarboxylase (EC 4.1.1.23). Genes: pyrF (LOKVESSMR4R_03277, A0A1Y0EGX8)
  orotidine 5'-phosphate + H(+) = UMP + CO2 [RHEA:11596]
